L-serine biosynthesis in Algimonas arctica

Class: Amino-acid biosynthesis. Proteins placed by automatic annotation (unreviewed entries).

Sub-pathway: L-serine from 3-phospho-D-glycerate
Step 1 of 3: phosphoglycerate dehydrogenase (EC 1.1.1.95); 2-oxoglutarate reductase (EC 1.1.1.399). Genes: GCM10009069_00590 (A0A8J3FZD9)
  (2R)-3-phosphoglycerate + NAD(+) = 3-phosphooxypyruvate + NADH + H(+) [RHEA:12641]
  (R)-2-hydroxyglutarate + NAD(+) = 2-oxoglutarate + NADH + H(+) [RHEA:49612]
Step 2 of 3: phosphoserine transaminase (EC 2.6.1.52). Genes: serC (GCM10009069_00600, A0A8J3CMC0)
  O-phospho-L-serine + 2-oxoglutarate = 3-phosphooxypyruvate + L-glutamate [RHEA:14329]
Step 3 of 3: phosphoserine phosphatase (EC 3.1.3.3). Genes: GCM10009069_02870 (A0A8J3CL14)
  O-phospho-D-serine + H2O = D-serine + phosphate [RHEA:24873]
  O-phospho-L-serine + H2O = L-serine + phosphate [RHEA:21208]
